# Protein homeostasis > protein quality control > Hsp60 chaperone system

Organism: Saccharum spontaneum
Source: MapMan bin assignment (PLAZA 5.0)

Protein homeostasis > protein quality control > Hsp60 chaperone system > chaperone (Hsp60) (26):
- Sspon.02G0019040-1A
- Sspon.04G0021090-2D
- Sspon.01G0006560-4D
- Sspon.01G0033710-1P
- Sspon.01G0019080-2P
- Sspon.07G0003140-3D
- Sspon.04G0021090-1A
- Sspon.07G0010360-3D
- Sspon.01G0033710-1A
- Sspon.01G0006560-3C
- Sspon.01G0019080-3D
- Sspon.08G0024130-1P
- Sspon.01G0033710-2B
- Sspon.04G0021080-2B
- Sspon.04G0021080-1A
- Sspon.01G0019080-1A
- Sspon.07G0010360-2B
- Sspon.08G0024130-1B
- Sspon.02G0050640-1C
- Sspon.01G0019080-2C
- Sspon.01G0006560-1A
- Sspon.01G0033710-3D
- Sspon.02G0019040-2D
- Sspon.01G0033710-2P
- Sspon.01G0006560-2B
- Sspon.08G0024130-2D

Protein homeostasis > protein quality control > Hsp60 chaperone system > Hsp60-co-chaperone (Hsp20) (12):
Sspon.02G0013970-1A, Sspon.02G0013970-1T, Sspon.02G0013970-2C, Sspon.04G0002180-1A, Sspon.04G0002180-1P, Sspon.04G0002180-2D, Sspon.04G0017470-1A, Sspon.04G0017470-2D, Sspon.08G0022480-1B, Sspon.08G0022480-2C, Sspon.08G0022490-1B, Sspon.08G0022500-3D

Protein homeostasis > protein quality control > Hsp60 chaperone system > Hsp60-co-chaperone (Hsp10) (12):
- Sspon.01G0010410-1A
- Sspon.01G0010410-1P
- Sspon.01G0010410-2B
- Sspon.01G0010410-2P
- Sspon.01G0010410-3C
- Sspon.01G0010410-3P
- Sspon.01G0010410-4D
- Sspon.01G0014920-1A
- Sspon.01G0014920-2B
- Sspon.01G0014920-3C
- Sspon.01G0014920-4D
- Sspon.05G0030200-1B

Identifier: 19.1.7
Parent bin: Protein homeostasis > protein quality control
Child terms with annotated genes: Protein homeostasis > protein quality control > Hsp60 chaperone system > chaperone (Hsp60) (26); Protein homeostasis > protein quality control > Hsp60 chaperone system > Hsp60-co-chaperone (Hsp20) (12); Protein homeostasis > protein quality control > Hsp60 chaperone system > Hsp60-co-chaperone (Hsp10) (12)
